Phosphatidylglycerol biosynthesis in Candidatus Propionivibrio aalborgensis

Class: Phospholipid metabolism. Proteins placed by automatic annotation (unreviewed entries).

Sub-pathway: phosphatidylglycerol from CDP-diacylglycerol
Step 2 of 2: phosphatidylglycerophosphatase (EC 3.1.3.27). Genes: pgpA (PROAA_2270005, A0A1A8XUG1)
  a 1,2-diacyl-sn-glycero-3-phospho-(1'-sn-glycero-3'-phosphate) + H2O = a 1,2-diacyl-sn-glycero-3-phospho-(1'-sn-glycerol) + phosphate [RHEA:33751]
